# LOC104811489 targets

Organism: Tarenaya hassleriana
Source: PlantRegMap
Method: promoter motif matches that lie in conserved elements or pass the FunTFBS conservation filter

Targets with a functional binding site (FunTFBS) (41):
LOC104823318, LOC104823974, LOC104803498, LOC104811004, LOC104811757, LOC104808366, LOC104820786, LOC104800787, LOC104805648, LOC104803328, LOC104804309, LOC104812672, LOC104798507, LOC104814456, LOC104821816, LOC104806135, LOC104811786, LOC104825293, LOC104808759, LOC104799872, LOC104820992, LOC104808872, LOC104810935, LOC104825100, LOC104815622,
LOC104823975, LOC104803084, LOC104811755, LOC104819182, LOC104798360, LOC104812421, LOC104813998, LOC104819973, LOC104812906, LOC104814455, LOC104818488, LOC104813138, LOC104799406, LOC104801473, LOC104801506, LOC104804975

Targets with a motif in a conserved element (346):
LOC104798417, LOC104798466, LOC104798510, LOC104798539, LOC104798540, LOC104798855, LOC104799188, LOC104799189, LOC104799295, LOC104799416, LOC104799475, LOC104799476, LOC104799846, LOC104799899, LOC104800001, LOC104800083, LOC104800094, LOC104800110, LOC104800378, LOC104800379, LOC104800415, LOC104800709, LOC104800710, LOC104800752, LOC104800757,
LOC104800768, LOC104800841, LOC104800906, LOC104800907, LOC104800981, LOC104800982, LOC104801015, LOC104801071, LOC104801074, LOC104801214, LOC104801599, LOC104801873, LOC104801878, LOC104802014, LOC104802033, LOC104802095, LOC104802096, LOC104802108, LOC104802204, LOC104802221, LOC104802291, LOC104802305, LOC104802308, LOC104802323, LOC104802426,
LOC104802522, LOC104802785, LOC104802858, LOC104802887, LOC104802904, LOC104802937, LOC104802952, LOC104803161, LOC104803209, LOC104803235, LOC104803246, LOC104803284, LOC104803355, LOC104803475, LOC104803538, LOC104803617, LOC104803633, LOC104803738, LOC104803868, LOC104803876, LOC104803996, LOC104804232, LOC104804343, LOC104804537, LOC104804642,
LOC104804756, LOC104804778, LOC104804780, LOC104804865, LOC104804873, LOC104805020, LOC104805294, LOC104805298, LOC104805314, LOC104805680, LOC104805911, LOC104806014, LOC104806281, LOC104806289, LOC104806440, LOC104806470, LOC104806502, LOC104806538, LOC104806608, LOC104806609, LOC104806814, LOC104806945, LOC104807025, LOC104807036, LOC104807259,
LOC104807270, LOC104807278, LOC104807366, LOC104807397, LOC104807612, LOC104807772, LOC104807773, LOC104807846, LOC104807892, LOC104807938, LOC104808141, LOC104808243, LOC104808629, LOC104808672, LOC104808732, LOC104808768, LOC104808818, LOC104808877, LOC104809074, LOC104809280, LOC104809348, LOC104809349, LOC104809362, LOC104809481, LOC104809564,
LOC104809583, LOC104809608, LOC104809757, LOC104809789, LOC104809797, LOC104809868, LOC104809876, LOC104809929, LOC104810025, LOC104810258, LOC104810410, LOC104810498, LOC104810660, LOC104810761, LOC104810803, LOC104810848, LOC104810861, LOC104811534, LOC104811559, LOC104811628, LOC104811649, LOC104811718, LOC104812239, LOC104812260, LOC104812471,
LOC104812472, LOC104812647, LOC104812797, LOC104812830, LOC104812866, LOC104812974, LOC104813033, LOC104813353, LOC104813407, LOC104813420, LOC104813421, LOC104813495, LOC104813496, LOC104813508, LOC104813525, LOC104813572, LOC104813615, LOC104813635, LOC104813676, LOC104813723, LOC104813786, LOC104813837, LOC104813843, LOC104813960, LOC104814347,
LOC104814369, LOC104814424, LOC104814765, LOC104814857, LOC104814867, LOC104814906, LOC104814963, LOC104815040, LOC104815044, LOC104815045, LOC104815133, LOC104815470, LOC104815552, LOC104815678, LOC104815679, LOC104815742, LOC104815846, LOC104815900, LOC104815943, LOC104815959, LOC104815999, LOC104816038, LOC104816049, LOC104816197, LOC104816248,
LOC104816323, LOC104816366, LOC104816472, LOC104816886, LOC104816927, LOC104817024, LOC104817143, LOC104817190, LOC104817200, LOC104817271, LOC104817318, LOC104817661, LOC104817706, LOC104817707, LOC104817726, LOC104817745, LOC104817812, LOC104817814, LOC104818001, LOC104818086, LOC104818233, LOC104818282, LOC104818318, LOC104818319, LOC104818374,
LOC104818530, LOC104818814, LOC104818911, LOC104819007, LOC104819062, LOC104819138, LOC104819259, LOC104819361, LOC104819362, LOC104819448, LOC104819577, LOC104819660, LOC104819742, LOC104819747, LOC104819811, LOC104819867, LOC104820127, LOC104820175, LOC104820213, LOC104820387, LOC104820419, LOC104820743, LOC104820752, LOC104820849, LOC104820896,
LOC104820926, LOC104821007, LOC104821029, LOC104821110, LOC104821180, LOC104821316, LOC104821396, LOC104821397, LOC104821919, LOC104821923, LOC104821935, LOC104821961, LOC104822195, LOC104822226, LOC104822241, LOC104822303, LOC104822342, LOC104822354, LOC104822441, LOC104822468, LOC104822605, LOC104822649, LOC104822688, LOC104822747, LOC104822774,
LOC104822824, LOC104822984, LOC104822986, LOC104823066, LOC104823122, LOC104823244, LOC104823459, LOC104823533, LOC104823568, LOC104823597, LOC104823609, LOC104823627, LOC104823655, LOC104823695, LOC104823915, LOC104824041, LOC104824157, LOC104824228, LOC104824265, LOC104824283, LOC104824384, LOC104824487, LOC104824831, LOC104824841, LOC104824887,
LOC104824915, LOC104825044, LOC104825066, LOC104825105, LOC104825129, LOC104825130, LOC104825230, LOC104825321, LOC104825454, LOC104825465, LOC104825491, LOC104825508, LOC104825529, LOC104825546, LOC104825562, LOC104825563, LOC104825711, LOC104825713, LOC104825729, LOC104825768, LOC104825910, LOC104825972, LOC104826006, LOC104826013, LOC104826037,
LOC104826038, LOC104826051, LOC104826053, LOC104826146, LOC104826438, LOC104826452, LOC104826645, LOC104826771, LOC104826869, LOC104826967, LOC104827051, LOC104827260, LOC104827289, LOC104827335, LOC104827439, LOC104827639, LOC104827662, TRNAM-CAU, TRNAS-AGA, TRNAT-AGU, TRNAY-GUA

Product: transcription factor TCP19
